Path2Models BMID000000142098: Sulfur metabolism
Organism: Mycobacterium liflandii (strain 128FXT)
13 reactions and 15 genes.
The model assigns no subsystems; reactions are grouped by the KEGG pathway of their KEGG reaction, so a group may be only a fragment of its pathway. Arrows are two-way because the pipeline did not curate directions.

- acetate + L-cysteine zwitterion <=> O-acetyl-L-serine zwitterion + hydrogen sulfide in the intracellular. O3-acetyl-L-serine:hydrogen-sulfide 2-amino-2-carboxyethyltransferase (EC 2.5.1.47, 2.5.1.49, 2.5.1.65, 4.2.99.8), encoded by MULP_03895 or MULP_04839 or MULP_04996 or MULP_05449.
- CoA + O-acetyl-L-serine zwitterion <=> acetyl-CoA(4-) + L-serine in the intracellular. acetyl-CoA:L-serine O-acetyltransferase (EC 2.3.1.30), encoded by MULP_03896 or MULP_04698.
- O-succinyl-L-homoserinate(1-) + hydrogen sulfide <=> homocysteine zwitterion + succinate(2-) in the intracellular. O4-succinyl-L-homoserine:hydrogen sulfide S-(3-amino-3-carboxypropyl)transferase (EC 2.5.1.-, 2.5.1.48, 4.2.99.9), encoded by MULP_00687.
- CO(2) + ammonioacetaldehyde + succinate(2-) + HSO(3)(-) <=> 2-oxoglutarate + taurine + dioxygen in the intracellular. Taurine, 2-oxoglutarate:O2 oxidoreductase (sulfite-forming) (EC 1.14.11.17), encoded by MULP_01282.
- 8 H(+) + 3 reduced ferredoxin + HSO(3)(-) <=> 3 oxidized ferredoxin + 3 H2O + hydrogen sulfide in the intracellular. Hydrogen-sulfide:ferredoxin oxidoreductase (EC 1.8.7.1), encoded by MULP_03960.
- 3 H2O + 3 NADP(+) + hydrogen sulfide <=> 3 H(+) + 3 NADPH + HSO(3)(-) in the intracellular. hydrogen-sulfide:NADP+ oxidoreductase (EC 1.8.1.2, 1.8.2.2), encoded by MULP_03960.
- H(+) + thioredoxin disulfide + adenosine 3',5'-bisphosphate + HSO(3)(-) <=> thioredoxin + 3'-phosphoadenosine-5'-phosphosulfate in the intracellular. adenosine 3',5'-bisphosphate,sulfite:oxidized-thioredoxin oxidoreductase (3'-phosphoadenosine-5'-phosphosulfate -forming) (EC 1.8.4.8), encoded by MULP_03683 or MULP_03961.
- H(+) + 3'-phosphoadenosine-5'-phosphosulfate + ADP <=> adenosine 5'-phosphosulfate + ATP in the intracellular. ATP:adenylylsulfate 3'-phosphotransferase (EC 2.7.1.25), encoded by MULP_04299 or MULP_03375.
- H(+) + ATP + sulfate <=> diphosphate(3-) + adenosine 5'-phosphosulfate in the intracellular. ATP:sulfate adenylyltransferase (EC 2.7.7.4), encoded by MULP_04299 or MULP_04300 or MULP_04439.
- H2O + 3'-phosphoadenosine-5'-phosphosulfate <=> adenosine 5'-phosphosulfate + phosphate in the intracellular. 3'-Phospho-5'-adenylyl sulfate 3'-phosphohydrolase (EC 3.1.3.7), encoded by MULP_03375 or MULP_04299.
- H(+) + sulfate + ADP <=> adenosine 5'-phosphosulfate + phosphate in the intracellular. ADP:sulfate adenylyltransferase (EC 2.7.7.5), encoded by MULP_04299 or MULP_04300 or MULP_04439.
- H2O + adenosine 5'-phosphosulfate <=> 2 H(+) + AMP + sulfate in the intracellular. Adenylylsulfate sulfohydrolase (EC 3.6.2.1), encoded by MULP_04299 or MULP_04300 or MULP_04439.
- 3 H2O + hydrogen sulfide + an oxidized electron acceptor <=> 6 H(+) + AH2 + HSO(3)(-) in the intracellular. hydrogen-sulfide:acceptor oxidoreductase (EC 1.8.99.1), encoded by MULP_03960.